7,8-dihydroneopterin triphosphate biosynthesis in Evansella cellulosilytica DSM 2522

Class: Cofactor biosynthesis. Proteins placed by automatic annotation (unreviewed entries).

Sub-pathway: 7,8-dihydroneopterin triphosphate from GTP
Step 1 of 1: GTP cyclohydrolase I (EC 3.5.4.16). Genes: folE (Bcell_1863, E6TZF1)
  GTP + H2O = 7,8-dihydroneopterin 3'-triphosphate + formate + H(+) [RHEA:17473]
